Organism: Cinara cedri. Proteins placed by automatic annotation (unreviewed entries).

Other members. Genes: CINCED_3A005163 (A0A5E4MW56)

Pathway: riboflavin biosynthesis (cofactor biosynthesis) in Cinara cedri.
